# Protein homeostasis > proteolysis > protease inhibitor activities

Organism: Secale cereale
Source: MapMan bin assignment (PLAZA 5.0)

Protein homeostasis > proteolysis > protease inhibitor activities > Serpin protease inhibitor (39):
- GWHGASIY003790
- GWHGASIY008989
- GWHGASIY009433
- GWHGASIY009737
- GWHGASIY009860
- GWHGASIY016074
- GWHGASIY018422
- GWHGASIY018773
- GWHGASIY018778
- GWHGASIY018920
- GWHGASIY018923
- GWHGASIY018943
- GWHGASIY018990
- GWHGASIY019014
- GWHGASIY021078
- GWHGASIY022654
- GWHGASIY023223
- GWHGASIY023225
- GWHGASIY023227
- GWHGASIY023228
- GWHGASIY023230
- GWHGASIY023232
- GWHGASIY027928
- GWHGASIY027929
- GWHGASIY027930
- GWHGASIY028564
- GWHGASIY028985
- GWHGASIY028998
- GWHGASIY029042
- GWHGASIY029670
- GWHGASIY029828
- GWHGASIY029830
- GWHGASIY035122
- GWHGASIY035123
- GWHGASIY035124
- GWHGASIY037624
- GWHGASIY038311
- GWHGASIY041755
- GWHGASIY041791

Protein homeostasis > proteolysis > protease inhibitor activities > Kunitz protease inhibitor (5):
- GWHGASIY004251
- GWHGASIY009747
- GWHGASIY009749
- GWHGASIY004250
- GWHGASIY004270

Protein homeostasis > proteolysis > protease inhibitor activities > Bowman-Birk protease inhibitor (31):
GWHGASIY012725, GWHGASIY014091, GWHGASIY042881, GWHGASIY012813, GWHGASIY012343, GWHGASIY012743, GWHGASIY012341, GWHGASIY012392, GWHGASIY012396, GWHGASIY042263, GWHGASIY012783, GWHGASIY015281, GWHGASIY012814, GWHGASIY000076, GWHGASIY012391, GWHGASIY012817, GWHGASIY008197, GWHGASIY012390, GWHGASIY014089, GWHGASIY012395, GWHGASIY029589, GWHGASIY014090, GWHGASIY042862, GWHGASIY000073, GWHGASIY012393,
GWHGASIY033682, GWHGASIY012394, GWHGASIY017822, GWHGASIY012815, GWHGASIY033681, GWHGASIY012340

Protein homeostasis > proteolysis > protease inhibitor activities > PR6 protease inhibitor (21):
- GWHGASIY033253
- GWHGASIY027004
- GWHGASIY042789
- GWHGASIY027005
- GWHGASIY029464
- GWHGASIY042955
- GWHGASIY022279
- GWHGASIY007222
- GWHGASIY013449
- GWHGASIY028782
- GWHGASIY030793
- GWHGASIY033254
- GWHGASIY029460
- GWHGASIY005241
- GWHGASIY021767
- GWHGASIY013448
- GWHGASIY009832
- GWHGASIY027003
- GWHGASIY013528
- GWHGASIY020983
- GWHGASIY020982

Protein homeostasis > proteolysis > protease inhibitor activities > Cystatin protease inhibitor (21):
GWHGASIY003379, GWHGASIY003385, GWHGASIY004051, GWHGASIY004053, GWHGASIY005188, GWHGASIY006755, GWHGASIY012079, GWHGASIY012080, GWHGASIY012088, GWHGASIY012089, GWHGASIY014305, GWHGASIY014767, GWHGASIY016290, GWHGASIY017215, GWHGASIY017216, GWHGASIY025226, GWHGASIY029884, GWHGASIY038079, GWHGASIY039795, GWHGASIY039938, GWHGASIY042695

Identifier: 19.4.6
Parent bin: Protein homeostasis > proteolysis
Child terms with annotated genes: Protein homeostasis > proteolysis > protease inhibitor activities > Serpin protease inhibitor (39); Protein homeostasis > proteolysis > protease inhibitor activities > Kunitz protease inhibitor (5); Protein homeostasis > proteolysis > protease inhibitor activities > Bowman-Birk protease inhibitor (31); Protein homeostasis > proteolysis > protease inhibitor activities > PR6 protease inhibitor (21); Protein homeostasis > proteolysis > protease inhibitor activities > Cystatin protease inhibitor (21)
